# Benzoate degradation - Rhodospirillum rubrum ATCC 11170
KEGG pathway rru00362
Organism: Rhodospirillum rubrum ATCC 11170 (Prokaryotes > Bacteria > Alphaproteobacteria > Rhodospirillum)
Projected from a reference pathway through KEGG orthologs, so not all of it need apply to this organism.
Class: Metabolism > Xenobiotics biodegradation and metabolism

[Reactions]
Cyclohexane-1-carboxylate => trans-4-Hydroxycyclohexanecarboxylate. Cyclohexane-1-carboxylate + 2 Reduced ferredoxin + Oxygen + 2 H+ <=> trans-4-Hydroxycyclohexanecarboxylate + 2 Oxidized ferredoxin + H2O (R13327, EC 1.14.15.40). Catalysed by ferredoxin, 2Fe-2S: Rru_A2026.
3-Oxoadipyl-CoA => Succinyl-CoA + Acetyl-CoA. Succinyl-CoA + Acetyl-CoA <=> CoA + 3-Oxoadipyl-CoA (R00829, EC 2.3.1.16). Catalysed by acetyl-CoA acyltransferase: Rru_A1310.
3-Hydroxypimeloyl-CoA => 3-Oxopimeloyl-CoA. 3-Hydroxypimeloyl-CoA + NAD+ <=> 3-Oxopimeloyl-CoA + NADH + H+ (R05305, EC 1.1.1.35). Catalysed by 3-hydroxyacyl-CoA dehydrogenase: Rru_A1309.
3-Oxopimeloyl-CoA => Glutaryl-CoA. 3-Oxopimeloyl-CoA + CoA <=> Glutaryl-CoA + Acetyl-CoA (R05586, EC 2.3.1.16). Catalysed by acetyl-CoA acyltransferase: Rru_A1310.
Glutaryl-CoA => Crotonoyl-CoA. Glutaryl-CoA + Electron-transferring flavoprotein <=> Crotonoyl-CoA + Reduced electron-transferring flavoprotein + CO2 (R02488, EC 1.3.8.6). Catalysed by glutaryl-CoA dehydrogenase: Rru_A2005.
Crotonoyl-CoA => (S)-3-Hydroxybutanoyl-CoA. (S)-3-Hydroxybutanoyl-CoA <=> Crotonoyl-CoA + H2O (R03026, EC 4.2.1.17). Catalysed by enoyl-CoA hydratase: Rru_A3801.
(S)-3-Hydroxybutanoyl-CoA => Acetoacetyl-CoA. (S)-3-Hydroxybutanoyl-CoA + NADP+ <=> Acetoacetyl-CoA + NADPH + H+ (R01976, EC 1.1.1.157). Catalysed by 3-hydroxybutyryl-CoA dehydrogenase: Rru_A3079.
Acetoacetyl-CoA => Acetyl-CoA. 2 Acetyl-CoA <=> CoA + Acetoacetyl-CoA (R00238, EC 2.3.1.16, 2.3.1.9). Catalysed by acetyl-CoA C-acetyltransferase: Rru_A0274, Rru_A1380, Rru_A1469, Rru_A1946, Rru_A3387; acetyl-CoA acyltransferase: Rru_A1310.
Glutaconyl-1-CoA => Crotonoyl-CoA. Glutaconyl-1-CoA <=> Crotonoyl-CoA + CO2 (R03028, EC 1.3.8.6, 7.2.4.5). Catalysed by carboxybiotin decarboxylase: Rru_A1320, Rru_A3673; glutaconyl-CoA/methylmalonyl-CoA decarboxylase subunit gamma: Rru_A0049; glutaconyl-CoA/methylmalonyl-CoA decarboxylase subunit delta: Rru_A0050.
